Urate degradation in Scophthalmus maximus

Class: Purine metabolism. Proteins placed by automatic annotation (unreviewed entries).

Sub-pathway: (S)-allantoin from urate
Step 1 of 3: factor independent urate hydroxylase (EC 1.7.3.3). Genes: SMAX5B_022485 (A0A2U9C2J6)
  urate + O2 + H2O = 5-hydroxyisourate + H2O2 [RHEA:21368]
Step 3 of 3: 2-oxo-4-hydroxy-4-carboxy-5-ureidoimidazoline decarboxylase (EC 4.1.1.97). Genes: SMAX5B_001764 (A0A2U9D1I3)
  5-hydroxy-2-oxo-4-ureido-2,5-dihydro-1H-imidazole-5-carboxylate + H(+) = (S)-allantoin + CO2 [RHEA:26301]
